UDP-alpha-D-glucuronate biosynthesis in Aptenodytes patagonicus

Class: Nucleotide-sugar biosynthesis. Proteins placed by automatic annotation (unreviewed entries).

Sub-pathway: UDP-alpha-D-glucuronate from UDP-alpha-D-glucose
Step 1 of 1: UDP-glucose 6-dehydrogenase (EC 1.1.1.22). Genes: UGDH (FQA23_0013291, A0A8J4L7G9)
  UDP-alpha-D-glucose + 2 NAD(+) + H2O = UDP-alpha-D-glucuronate + 2 NADH + 3 H(+) [RHEA:23596]
